Dioxin degradation in Botryotinia fuckeliana (strain B05.10)
Subsystem of Path2Models BMID000000141780, a genome-scale metabolic model of Botryotinia fuckeliana (strain B05.10). It holds 1 reaction and 11 genes.
The model assigns no subsystems; reactions are grouped by the KEGG pathway of their KEGG reaction, so a group may be only a fragment of its pathway. Arrows are two-way because the pipeline did not curate directions.

- 2 H(+) + NADH(2-) + salicylate + dioxygen ⇌ CO(2) + catechol + H2O + NAD(+) in the intracellular. salicylate,NADH:oxygen oxidoreductase (1-hydroxylating, decarboxylating) (EC 1.14.13.1), encoded by BCIN_01g08610 or BCIN_06g05670 or BCIN_12g02330 or BCIN_12g04880 or BCIN_02g04380 or BCIN_08g06240 or BCIN_08g06100 or BCIN_15g05320 or BCIN_05g08190 or BCIN_08g00130 or BCIN_06g07120. KEGG R00818.

Genes: BCIN_01g08610, BCIN_06g05670, BCIN_12g02330, BCIN_12g04880, BCIN_02g04380, BCIN_08g06240, BCIN_08g06100, BCIN_15g05320, BCIN_05g08190, BCIN_08g00130, BCIN_06g07120